Toll-like receptor signaling pathway - Opisthocomus hoazin (hoatzin)
KEGG pathway oha04620
Organism: Opisthocomus hoazin (hoatzin) (Eukaryotes > Animals > Birds > other Neoaves)
The steps and any description are KEGG's general ones. This genome's genes are matched to them by orthology.
Class: Organismal Systems > Immune system

Specific families of pattern recognition receptors are responsible for detecting microbial pathogens and generating innate immune responses. Toll-like receptors (TLRs) are membrane-bound receptors identified as homologs of Toll in Drosophila. Mammalian TLRs are expressed on innate immune cells, such as macrophages and dendritic cells, and respond to the membrane components of Gram-positive or Gram-negative bacteria. Pathogen recognition by TLRs provokes rapid activation of innate immunity by inducing production of proinflammatory cytokines and upregulation of costimulatory molecules. TLR signaling pathways are separated into two groups: a MyD88-dependent pathway that leads to the production of proinflammatory cytokines with quick activation of NF-{kappa}B and MAPK, and a MyD88-independent pathway associated with the induction of IFN-beta and IFN-inducible genes, and maturation of dendritic cells with slow activation of NF-{kappa}B and MAPK.

Interactions and regulation (reference wiring, genes placed by orthology):
* Key: -> activation, -| inhibition, => induced expression, =| repressed expression, --- binding, -+- dissociation, ..> indirect effect, -/- lost interaction, ... state change.
* 104326197 [TLR1]/104330358 [TLR1] --- 104326194 [TLR2]
* 104326194 [TLR2] -> RAC1; the complex of MYD88 + TOLLIP + TIRAP
* RAC1 -> PIK3CD group (PIK3CD, PIK3CA, PIK3CB, PIK3R1, PIK3R2, PIK3R3)
* PIK3CD group -> AKT1/AKT3/AKT2 (indirect effect)
* AKT1/AKT3/AKT2 -> NFKB1 (indirect effect)
* NFKB1 => 104338114 [IL1B]; IL6; IL12A/IL12B; 104331888 [IL8]/104331889 [IL8]; CCL5; 104334674 [CCL4]/104334683 [CCL4]
* LY96 --- TLR4
* TLR4 -> MYD88; TICAM2
* TICAM2 -> TICAM1
* TICAM1 -> TRAF3; the complex of TRAF6 + RIPK1
* the complex of TRAF6 + RIPK1 -> MAP3K7
* MAP3K7 -> IKBKB; MAP2K3/MAP2K6; MAP2K4 (phosphorylation)
* IKBKB phosphorylates NFKBIA
* NFKBIA -| NFKB1
* MAP2K4 phosphorylates MAPK9/MAPK10/MAPK8
* MAPK9/MAPK10/MAPK8 phosphorylates JUN
* JUN => 104338114 [IL1B]; IL6; IL12A/IL12B; 104331888 [IL8]/104331889 [IL8]; CCL5; 104334674 [CCL4]/104334683 [CCL4]
* MAP2K3/MAP2K6 phosphorylates MAPK11 group (MAPK11, MAPK12, MAPK13, MAPK14)
* MAPK11 group -> JUN
* TRAF3 -> the complex of TBK1 + IKBKE
* MYD88 -> IRAK4; FADD
* FADD -> CASP8
* IRAK4 -> TRAF6
* TRAF6 -> MAP3K7
* 104330359 [TLR6] --- 104326194 [TLR2]
* CD14 -> TLR4
* the complex of MYD88 + TIRAP -> TRAF6
* TAB1 --- TAB2; MAP3K7
* the complex of IKBKB + CHUK -> NFKB1
* TLR5 -> MYD88
* RIPK1 -| TRAF6
* MAP3K8 -| NFKB1
* MAP3K8 phosphorylates MAP2K1/MAP2K2
* MAP2K1/MAP2K2 phosphorylates MAPK1
* MAPK1 -> JUN
* TLR3 -> TICAM1
* 104337542 [TLR7] --- MYD88
* IRAK4 --- TRAF6
* 104326741 [IFNA]/104336587 [IFNA] -> IFNAR1/IFNAR2
* IFNAR1/IFNAR2 -> JAK1
* JAK1 -> STAT1

Genes:
* 104326197: toll-like receptor 1 [K05398]
* 104330358: toll-like receptor 1 [K05398]
* 104326194: toll-like receptor 2 type-2 [K10159]
* 104330359: toll-like receptor 1 [K10169]
* CD14 (104328278): LOW QUALITY PROTEIN: monocyte differentiation antigen CD14 [K04391]
* LY96 (104334843): lymphocyte antigen 96 [K05400]
* TLR3 (104334545): toll-like receptor 3 [K05401]
* TLR4 (104330230): LOW QUALITY PROTEIN: toll-like receptor 4 [K10160]
* TLR5 (104331971): toll-like receptor 5 [K10168]
* 104337542: toll-like receptor 7 [K05404]
* RAC1 (104329097): ras-related C3 botulinum toxin substrate 1 [K04392]
* PIK3CD (104332891): phosphatidylinositol 4,5-bisphosphate 3-kinase catalytic subunit delta isoform [K00922; EC 2.7.1.153]
* PIK3CA (104334418): phosphatidylinositol 4,5-bisphosphate 3-kinase catalytic subunit alpha isoform [K00922; EC 2.7.1.153]
* PIK3CB (104335409): phosphatidylinositol 4,5-bisphosphate 3-kinase catalytic subunit beta isoform [K00922; EC 2.7.1.153]
* PIK3R1 (104330905): phosphatidylinositol 3-kinase regulatory subunit alpha isoform X1 [K02649]
* PIK3R2 (104339461): LOW QUALITY PROTEIN: phosphatidylinositol 3-kinase regulatory subunit beta [K02649]
* PIK3R3 (104339506): phosphatidylinositol 3-kinase regulatory subunit gamma [K02649]
* AKT1 (104335294): RAC-alpha serine/threonine-protein kinase [K04456; EC 2.7.11.1]
* AKT3 (104336332): RAC-gamma serine/threonine-protein kinase isoform X1 [K04456; EC 2.7.11.1]
* AKT2 (104336356): RAC-beta serine/threonine-protein kinase isoform X1 [K04456; EC 2.7.11.1]
* TOLLIP (104338184): toll-interacting protein [K05402]
* MYD88 (104337212): myeloid differentiation primary response protein MyD88 [K04729]
* TIRAP (104335820): toll/interleukin-1 receptor domain-containing adapter protein [K05403]
* FADD (104330757): FAS-associated death domain protein [K02373]
* CASP8 (104334215): caspase-8 [K04398; EC 3.4.22.61]
* IRAK4 (104337513): interleukin-1 receptor-associated kinase 4 [K04733; EC 2.7.11.1]
* TRAF6 (104330076): TNF receptor-associated factor 6 isoform X1 [K03175; EC 2.3.2.27]
* TAB1 (104329864): TGF-beta-activated kinase 1 and MAP3K7-binding protein 1 [K04403]
* TAB2 (104328697): LOW QUALITY PROTEIN: TGF-beta-activated kinase 1 and MAP3K7-binding protein 2 [K04404]
* MAP3K7 (104333487): mitogen-activated protein kinase kinase kinase 7 isoform X1 [K04427; EC 2.7.11.25]
* CHUK (104330387): inhibitor of nuclear factor kappa-B kinase subunit alpha [K04467; EC 2.7.11.10]
* IKBKB (104333228): LOW QUALITY PROTEIN: inhibitor of nuclear factor kappa-B kinase subunit beta [K07209; EC 2.7.11.10]
* NFKBIA (104338140): NF-kappa-B inhibitor alpha [K04734]
* NFKB1 (104331648): nuclear factor NF-kappa-B p105 subunit [K02580]
* MAP3K8 (104339011): mitogen-activated protein kinase kinase kinase 8 [K04415; EC 2.7.11.25]
* MAP2K1 (104339270): dual specificity mitogen-activated protein kinase kinase 1 [K04368; EC 2.7.12.2]
* MAP2K2 (104330857): dual specificity mitogen-activated protein kinase kinase 2 [K04369; EC 2.7.12.2]
* MAPK1 (104334853): LOW QUALITY PROTEIN: mitogen-activated protein kinase 1 [K04371; EC 2.7.11.24]
* MAP2K3 (104335669): dual specificity mitogen-activated protein kinase kinase 3 [K04432; EC 2.7.12.2]
* MAP2K6 (104335932): dual specificity mitogen-activated protein kinase kinase 6 [K04433; EC 2.7.12.2]
* MAP2K4 (104332595): LOW QUALITY PROTEIN: dual specificity mitogen-activated protein kinase kinase 4 [K04430; EC 2.7.12.2]
* MAPK11 (104330023): mitogen-activated protein kinase 11 [K04441; EC 2.7.11.24]
* MAPK12 (104330049): mitogen-activated protein kinase 12 [K04441; EC 2.7.11.24]
* MAPK13 (104336307): mitogen-activated protein kinase 13-like [K04441; EC 2.7.11.24]
* MAPK14 (104336312): mitogen-activated protein kinase 14 [K04441; EC 2.7.11.24]
* MAPK9 (104326885): mitogen-activated protein kinase 9 isoform X1 [K04440; EC 2.7.11.24]
* MAPK10 (104331780): mitogen-activated protein kinase 10 isoform X1 [K04440; EC 2.7.11.24]
* MAPK8 (104337811): mitogen-activated protein kinase 8 isoform X1 [K04440; EC 2.7.11.24]
* JUN (104328027): transcription factor AP-1 [K04448]
* 104338114: interleukin-1 receptor antagonist protein-like [K04519]
* IL6 (104326589): interleukin-6 [K05405]
* IL12A (104334437): interleukin-12 subunit alpha [K05406]
* IL12B (104330549): interleukin-12 subunit beta [K05425]
* 104331888: interleukin-8 [K10030]
* 104331889: interleukin-8-like [K10030]
* CCL5 (104334663): C-C motif chemokine 5 [K12499]
* 104334674: C-C motif chemokine 4-like [K12964]
* 104334683: C-C motif chemokine 4 homolog [K12964]
* TICAM2 (104327312): LOW QUALITY PROTEIN: TIR domain-containing adapter molecule 2 [K05409]
* TICAM1 (104331082): TIR domain-containing adapter molecule 1 [K05842]
* RIPK1 (104333489): receptor-interacting serine/threonine-protein kinase 1 [K02861; EC 2.7.11.1]
* SPP1 (104327382): osteopontin [K06250]
* IKBKE (104328930): inhibitor of nuclear factor kappa-B kinase subunit epsilon [K07211; EC 2.7.11.10]
* TBK1 (104326820): serine/threonine-protein kinase TBK1 [K05410; EC 2.7.11.10]
* TRAF3 (104331522): TNF receptor-associated factor 3 isoform X1 [K03174]
* CD40 (104333287): tumor necrosis factor receptor superfamily member 5 [K03160]
* CD80 (104337368): T-lymphocyte activation antigen CD80 [K05412]
* CD86 (104327348): T-lymphocyte activation antigen CD86 [K05413]
* 104326741: interferon alpha-4-like [K05414]
* 104336587: interferon kappa-like [K05414]
* IFNAR1 (104328366): interferon alpha/beta receptor 1 [K05130]
* IFNAR2 (104328344): interferon alpha/beta receptor 2 [K05131]
* JAK1 (104327217): tyrosine-protein kinase JAK1 [K11217; EC 2.7.10.2]
* STAT1 (104328394): signal transducer and activator of transcription 1-alpha/beta isoform X1 [K11220]
